One subsystem of Gut microbiome atlas model msp_0848, a genome-scale metabolic model of unclassified Lachnospiraceae (metagenomic species pangenome msp_0848): 3 reactions.
The model file names no subsystems; reactions are grouped by the subsystem or pathway that their identifiers have in BiGG, VMH, KEGG or MetaCyc, so a group may be only a fragment of its pathway.

1. Benzoyl phosphate phosphohydrolase, EC 3.6.1.7
   H2O + Benzoyl phosphate -> Phosphate + 2 H+ + Benzoate  (cytosol)

2. Nitrile aminohydrolase, EC 3.5.5.1
   2 H2O + Cyanobenzene <-> NH3 + Benzoate  (cytosol)

3. Acylamide aminohydrolase, EC 3.5.1.4
   H2O + Benzamide -> NH3 + Benzoate  (cytosol)

Subsystem: Aminobenzoate degradation